# Amino acid metabolism > degradation > threonine > threonine dehydratase

Organism: Marchantia polymorpha
Source: MapMan bin assignment (PLAZA 5.0)

Genes assigned to this bin (1):
- Mapoly0148s0008

Identifier: 4.2.5.2
Parent bin: Amino acid metabolism > degradation > threonine
